EIF5A hypusination in Chroicocephalus maculipennis

Class: Protein modification. Proteins placed by automatic annotation (unreviewed entries).

Member: deoxyhypusine monooxygenase (EC 1.14.99.29). Genes: Dohh (CHRMAC_R01377, A0A7K5NYA7)
  [eIF5A protein]-deoxyhypusine + AH2 + O2 = [eIF5A protein]-hypusine + A + H2O [RHEA:14101]
